A KEGG organism pathway
Organism: Streptomyces chromofuscus (Prokaryotes > Bacteria > Actinomycetota > Streptomyces)
Derived from the reference map by orthology, which does not show that the pathway is active here.
Only part of this genome's gene assignments is listed here.

Reactions:
  Tetracycline => Chlortetracycline. Tetracycline + FADH2 + Cl- + Oxygen + H+ <=> Chlortetracycline + FAD + 2 H2O (R11478, EC 1.14.19.49). Catalysed by tetracycline 7-halogenase / FADH2 O2-dependent halogenase: IPT68_15460.
  Malonyl-CoA + Malonamoyl-[acyl-carrier protein] => 18-Carbamoyl-3,5,7,9,11,13,15,17-octaoxooctadecanoyl-[acp]. Malonamoyl-[acyl-carrier protein] + 8 Malonyl-CoA <=> 18-Carbamoyl-3,5,7,9,11,13,15,17-octaoxooctadecanoyl-[acp] + 8 CO2 + 8 CoA (R11516, EC 2.3.1.260). Catalysed by minimal PKS ketosynthase (KS/KS alpha): IPT68_15430; minimal PKS chain-length factor (CLF/KS beta): IPT68_15425.
  18-Carbamoyl-3,5,7,9,11,13,15,17-octaoxooctadecanoyl-[acp] => C-9 Reduced nonaketamide. 18-Carbamoyl-3,5,7,9,11,13,15,17-octaoxooctadecanoyl-[acp] + NADPH + H+ <=> C-9 Reduced nonaketamide + NADP+ (R06642, EC 1.1.1.-). Catalysed by ketoreductase: fabG (IPT68_15415).

The pathway described above: Tetracycline biosynthesis - Streptomyces chromofuscus
KEGG pathway schf00253
Class: Metabolism > Metabolism of terpenoids and polyketides

Tetracyclines are aromatic polyketide antibiotics produced by Streptomyces species via type II polyketide synthases (PKSs). Tetracyclines contain a linear tetracyclic skeleton, which is formed from a malonamate starter unit and malonyl-CoA extender units through a common polyketide pathway. This diagram shows biosynthesis of naturally occurring tetracyclines (tetracycline, oxytetracycline and chlortetracycline) via a common intermediate anhydrotetracycline.
